Cell cycle organisation > organelle division > plastid division > ARC5-recruitment factor (PDV)
Pisum sativum, MapMan bin assignment (PLAZA 5.0)

Identifier: 13.6.1.4
Parent bin: Cell cycle organisation > organelle division > plastid division

Genes assigned to this bin (2):
- Psat6g039240
- Psat7g205720
